Target: Tipin
Organism: Rattus norvegicus (translated from human by orthology)
Identifier: A0A8I6A0L4

Regulation collected from pathway and interaction resources:
- E9PTS7 activates Tipin [HINT, HPRD, IntAct, SPIKE, Wang; PMID 17116885, 33961781, 34694004, 34700328, 37506699, 12875843, 32705708, 17644383]
- A6J4J4 acts on Tipin [SPIKE; PMID 17525332]
- Signalling regulators without a cited paper, each activates Tipin: Npr2 [Wang]
- Signalling regulators without a cited paper, each inhibits Tipin: Ywhaz [Wang]
- Foxp3 regulates transcription of Tipin [HTRIdb; PMID 20554955]
- Binding partners, no direction known: Rpa2 [IntAct, Lit-BM-17, Wang; PMID 24910198, 24126761]